Arginine and proline metabolism - Amycolatopsis sp. YIM 10
KEGG pathway amyy00330
Organism: Amycolatopsis sp. YIM 10 (Prokaryotes > Bacteria > Actinomycetota > Amycolatopsis)
Projected from a reference pathway through KEGG orthologs, so not all of it need apply to this organism.
Class: Metabolism > Amino acid metabolism

[Proline metabolism (module M00972, complete in this genome)]
Step 1: L-Ornithine <=> L-Glutamate 5-semialdehyde. L-Ornithine + 2-Oxoglutarate <=> L-Glutamate 5-semialdehyde + L-Glutamate (R00667, EC 2.6.1.13). Catalysed by ornithine--oxo-acid transaminase: rocD2 (YIM_30805).
Step 2: L-Glutamate 5-semialdehyde <=> (S)-1-Pyrroline-5-carboxylate. L-Glutamate 5-semialdehyde <=> (S)-1-Pyrroline-5-carboxylate + H2O (R03314). Non-enzymatic.
Step 3: (S)-1-Pyrroline-5-carboxylate <=> L-Proline. L-Proline + NAD+ <=> (S)-1-Pyrroline-5-carboxylate + NADH + H+ (R01248, EC 1.5.1.2). Catalysed by pyrroline-5-carboxylate reductase: proC (YIM_45390), YIM_33965. Alternatively: L-Proline + NADP+ <=> (S)-1-Pyrroline-5-carboxylate + NADPH + H+ (R01251, EC 1.5.1.2). Catalysed by pyrroline-5-carboxylate reductase: proC, YIM_33965.
Step 4: L-Proline => (S)-1-Pyrroline-5-carboxylate. L-Proline + Quinone <=> (S)-1-Pyrroline-5-carboxylate + Hydroquinone (R01253, EC 1.5.5.2). Catalysed by proline dehydrogenase: fadM3 (YIM_45400), fadM1 (YIM_24240).

[Polyamine biosynthesis, arginine => ornithine => putrescine (module M00134, complete in this genome)]
Step 1: L-Arginine => L-Ornithine. L-Arginine + H2O <=> L-Ornithine + Urea (R00551, EC 3.5.3.1). Catalysed by arginase: arg (YIM_37940), rocF2 (YIM_39780), rocF1 (YIM_09150). Alternatively: L-Arginine + 2 H2O <=> L-Ornithine + CO2 + 2 Ammonia (R13308, EC 3.5.3.27). Catalysed by arginine dihydrolase: YIM_44970, YIM_37965.
Step 2: L-Ornithine => Putrescine. L-Ornithine <=> Putrescine + CO2 (R00670, EC 4.1.1.17). Catalysed by ornithine decarboxylase: ldc2 (YIM_37960), ldc1 (YIM_14305).

[Proline biosynthesis, glutamate => proline (module M00015, complete in this genome)]
Step 1: L-Glutamate => L-Glutamyl 5-phosphate. ATP + L-Glutamate <=> ADP + L-Glutamyl 5-phosphate (R00239, EC 2.7.2.11). Catalysed by glutamate 5-kinase: proB (YIM_38585).
Step 2: L-Glutamyl 5-phosphate => L-Glutamate 5-semialdehyde. L-Glutamate 5-semialdehyde + Orthophosphate + NADP+ <=> L-Glutamyl 5-phosphate + NADPH + H+ (R03313, EC 1.2.1.41). Catalysed by glutamate-5-semialdehyde dehydrogenase: proA1 (YIM_08980).
Step 3: L-Glutamate 5-semialdehyde <=> (S)-1-Pyrroline-5-carboxylate. L-Glutamate 5-semialdehyde <=> (S)-1-Pyrroline-5-carboxylate + H2O (R03314). Non-enzymatic.
Step 4: (S)-1-Pyrroline-5-carboxylate <=> L-Proline. Reaction R01251 (proC, YIM_33965), as in step 3 of module M00972.

[Polyamine biosynthesis, arginine => agmatine => putrescine => spermidine (module M00133, partly present)]
Step 1: L-Arginine => Agmatine. Reaction R00566. No gene is listed for this step.
Step 2: Agmatine => Putrescine. Reaction R01157. No gene is listed for this step.
Step 3: New starting compound: S-Adenosyl-L-methionine => S-Adenosylmethioninamine. S-Adenosyl-L-methionine + H+ <=> S-Adenosylmethioninamine + CO2 (R00178, EC 4.1.1.50). Catalysed by S-adenosylmethionine decarboxylase: speH (YIM_14300).
Step 4: S-Adenosylmethioninamine + Putrescine => Spermidine. S-Adenosylmethioninamine + Putrescine <=> 5'-Methylthioadenosine + Spermidine (R01920, EC 2.5.1.16). Catalysed by spermidine synthase: speE1 (YIM_14295), speE2 (YIM_31005).

[GABA biosynthesis, eukaryotes, putrescine => GABA (module M00135, partly present)]
Step 1: Putrescine => N-Acetylputrescine. Reaction R01156. No gene is listed for this step.
Step 2: N-Acetylputrescine => N4-Acetylaminobutanal. N-Acetylputrescine + H2O + Oxygen <=> N4-Acetylaminobutanal + Ammonia + Hydrogen peroxide (R04025, EC 1.4.3.4). Catalysed by monoamine oxidase: rebO (YIM_25095).
Step 3: N4-Acetylaminobutanal => 4-Acetamidobutanoate. N4-Acetylaminobutanal + NAD+ + H2O <=> 4-Acetamidobutanoate + NADH + H+ (R05050, EC 1.2.1.3). Catalysed by aldehyde dehydrogenase (NAD+): aldA4 (YIM_43195), ald2 (YIM_06090), geoB1 (YIM_21910), geoB2 (YIM_21995), puuC1 (YIM_23080), geoB3 (YIM_30345).
Step 4: 4-Acetamidobutanoate => 4-Aminobutanoate. Reaction R01987. No gene is listed for this step.

[Further reactions]
- gamma-Glutamyl-gamma-aminobutyraldehyde => 4-(L-gamma-Glutamylamino)butanoate. gamma-Glutamyl-gamma-aminobutyraldehyde + NAD+ + H2O <=> 4-(L-gamma-Glutamylamino)butanoate + NADH + H+ (R07417, EC 1.2.1.99). Catalysed by 4-(gamma-glutamylamino)butanal dehydrogenase: puuC4 (YIM_45840).
- gamma-Glutamyl-gamma-aminobutyraldehyde => 4-(L-gamma-Glutamylamino)butanoate. gamma-Glutamyl-gamma-aminobutyraldehyde + NADP+ + H2O <=> 4-(L-gamma-Glutamylamino)butanoate + NADPH + H+ (R07418, EC 1.2.1.99). Catalysed by 4-(gamma-glutamylamino)butanal dehydrogenase: puuC4.
- L-Glutamate 5-semialdehyde => L-Glutamate. L-Glutamate 5-semialdehyde + NADP+ + H2O <=> L-Glutamate + NADPH + H+ (R13148, EC 1.2.1.88). Catalysed by 1-pyrroline-5-carboxylate dehydrogenase: rocA1 (YIM_05595), rocA2 (YIM_24235).
- N(omega)-Hydroxyarginine => Nitric oxide. 2 N(omega)-Hydroxyarginine + Reduced flavodoxin + 2 Oxygen <=> 2 L-Citrulline + 2 Nitric oxide + Oxidized flavodoxin + 2 H2O (R11713, EC 1.14.14.47). Catalysed by nitric-oxide synthase, bacterial: nos (YIM_18920).
- 4-Guanidinobutanamide => 4-Guanidinobutanoate. 4-Guanidinobutanamide + H2O <=> 4-Guanidinobutanoate + Ammonia (R03180, EC 3.5.1.4). Catalysed by amidase: aam3 (YIM_42135), aam5 (YIM_45660), atzE (YIM_29650), nylA2 (YIM_23160), amiE (YIM_26070), gatA3 (YIM_28355), nylA1 (YIM_17265).
- 5-Guanidino-2-oxopentanoate => 4-Guanidinobutanal. 5-Guanidino-2-oxopentanoate <=> 4-Guanidinobutanal + CO2 (R03178, EC 4.1.1.75). Catalysed by 5-guanidino-2-oxopentanoate decarboxylase: aruI1 (YIM_01385).
- L-Arginine => N(omega)-Hydroxyarginine. 2 L-Arginine + 2 Reduced flavodoxin + 2 Oxygen <=> 2 N(omega)-Hydroxyarginine + 2 Oxidized flavodoxin + 2 H2O (R11712, EC 1.14.14.47). Catalysed by nitric-oxide synthase, bacterial: nos.
- 4-Aminobutyraldehyde => 4-Aminobutanoate. 4-Aminobutyraldehyde + NADP+ + H2O <=> 4-Aminobutanoate + NADPH + H+ (R01986, EC 1.2.1.3). Catalysed by aldehyde dehydrogenase (NAD+): aldA4, ald2, geoB1, geoB2, puuC1, geoB3.
- 4-Aminobutyraldehyde => 4-Aminobutanoate. 4-Aminobutyraldehyde + NAD+ + H2O <=> 4-Aminobutanoate + NADH + H+ (R02549, EC 1.2.1.3). Catalysed by aldehyde dehydrogenase (NAD+): aldA4, ald2, geoB1, geoB2, puuC1, geoB3.
- Putrescine => 4-Aminobutyraldehyde. Putrescine + Pyruvate <=> 4-Aminobutyraldehyde + L-Alanine (R08714, EC 2.6.1.113). Catalysed by putrescine---pyruvate transaminase: bioK (YIM_23100).
- Creatinine <=> Creatine. Creatinine + H2O <=> Creatine (R01884, EC 3.5.2.10). Catalysed by creatinine amidohydrolase: crnA3 (YIM_40085), crnA2 (YIM_17525), crnA1 (YIM_08805).
- Creatinine => N-Methylhydantoin. Creatinine + H2O <=> N-Methylhydantoin + Ammonia (R02922, EC 3.5.4.21). Catalysed by cytosine/creatinine deaminase: tadA2 (YIM_18400).
- N-Methylhydantoin <=> N-Carbamoylsarcosine. ATP + N-Methylhydantoin + 2 H2O <=> ADP + Orthophosphate + N-Carbamoylsarcosine (R03187, EC 3.5.2.14). Catalysed by N-methylhydantoinase A: apc1 (YIM_06065); N-methylhydantoinase B: apc2 (YIM_06070).
- L-Glutamate 5-semialdehyde => L-Glutamate. L-Glutamate 5-semialdehyde + NAD+ + H2O <=> L-Glutamate + NADH + H+ (R00245, EC 1.2.1.88). Catalysed by 1-pyrroline-5-carboxylate dehydrogenase: rocA1, rocA2.
- (S)-1-Pyrroline-5-carboxylate => L-Glutamate. (S)-1-Pyrroline-5-carboxylate + NAD+ + 2 H2O <=> L-Glutamate + NADH + H+ (R00707, EC 1.2.1.88). Catalysed by 1-pyrroline-5-carboxylate dehydrogenase: rocA1, rocA2.
- L-1-Pyrroline-3-hydroxy-5-carboxylate => Hydroxyproline. Hydroxyproline + NAD+ <=> L-1-Pyrroline-3-hydroxy-5-carboxylate + NADH + H+ (R03291, EC 1.5.1.2). Catalysed by pyrroline-5-carboxylate reductase: proC, YIM_33965.
- L-1-Pyrroline-3-hydroxy-5-carboxylate => Hydroxyproline. Hydroxyproline + NADP+ <=> L-1-Pyrroline-3-hydroxy-5-carboxylate + NADPH + H+ (R03293, EC 1.5.1.2). Catalysed by pyrroline-5-carboxylate reductase: proC, YIM_33965.
- L-4-Hydroxyglutamate semialdehyde => L-erythro-4-Hydroxyglutamate. L-erythro-4-Hydroxyglutamate + NADH + H+ <=> L-4-Hydroxyglutamate semialdehyde + NAD+ + H2O (R05051, EC 1.2.1.88). Catalysed by 1-pyrroline-5-carboxylate dehydrogenase: rocA1, rocA2.
- L-erythro-4-Hydroxyglutamate => (4R)-4-Hydroxy-2-oxoglutarate. L-erythro-4-Hydroxyglutamate + 2-Oxoglutarate <=> (4R)-4-Hydroxy-2-oxoglutarate + L-Glutamate (R05052, EC 2.6.1.1). Catalysed by aspartate aminotransferase: aspC1 (YIM_25250), YIM_44565.
- L-1-Pyrroline-3-hydroxy-5-carboxylate => L-erythro-4-Hydroxyglutamate. L-1-Pyrroline-3-hydroxy-5-carboxylate + NAD+ + 2 H2O <=> L-erythro-4-Hydroxyglutamate + NADH + H+ (R04444, EC 1.2.1.88). Catalysed by 1-pyrroline-5-carboxylate dehydrogenase: rocA1, rocA2.
- L-1-Pyrroline-3-hydroxy-5-carboxylate => L-erythro-4-Hydroxyglutamate. L-1-Pyrroline-3-hydroxy-5-carboxylate + NADP+ + 2 H2O <=> L-erythro-4-Hydroxyglutamate + NADPH + H+ (R04445, EC 1.2.1.88). Catalysed by 1-pyrroline-5-carboxylate dehydrogenase: rocA1, rocA2.
- L-Proline <=> D-Proline (R01255, EC 5.1.1.4). Catalysed by proline racemase: YIM_20765.
- Peptide => L-Proline. Peptide + H2O <=> L-Proline + Peptide (R00135, EC 3.4.11.5). Catalysed by proline iminopeptidase: pip6 (YIM_41775), pip3 (YIM_09260), pip2 (YIM_06145), pip5 (YIM_40620).

[Other genes on the map]
- gbh (YIM_31105): Guanidinobutyrase [K25365; EC 3.5.3.7, 3.5.3.10]

[Modules complete in this genome]
- Polyamine biosynthesis, arginine => ornithine => putrescine (M00134)
- Proline biosynthesis, glutamate => proline (M00015)
- Proline degradation, proline => glutamate (M00970)
- Proline metabolism (M00972)
